Organism: Martinezella multihospitum. Proteins placed by automatic annotation (unreviewed entries).

Other members. Genes: GA0061103_5271 (A0A1C3WE15)

Pathway: purine nucleoside salvage (purine metabolism) in Martinezella multihospitum.
